EMBL GEMs Dasania marina DSM 21967, a genome-scale metabolic model of Dasania marina DSM 21967: subsystems with one or two reactions
The model file names no subsystems; reactions are grouped by the subsystem or pathway that their identifiers have in BiGG, VMH, KEGG or MetaCyc, so a group may be only a fragment of its pathway.

Benzoate degradation
1. 3-oxoadipyl-CoA thiolase, EC 2.3.1.174
   Coenzyme A + 3-Oxoadipyl-CoA => Acetyl-CoA + Succinyl-CoA  (cytosol)
   Genes: WP_019531012.1 or WP_026244507.1

Aminosugars metabolism
1. Phosphoacetylglucosamine mutase, EC 5.4.2.3
   N-Acetyl-D-glucosamine 6-phosphate <=> N-Acetyl-D-glucosamine 1-phosphate  (cytosol)

Nucleotide Metabolism
1. Adenylate kinase (Inorganic triphosphate), EC 2.7.4.3
   AMP + Inorganic triphosphate <=> ADP + Diphosphate  (cytosol)

Thiamine metabolism
1. 4 amino 5 hydroxymethyl 2 methylpyrimidine synthetase
   5-amino-1-(5-phospho-D-ribosyl)imidazole + 2 H+ => 4-Amino-5-hydroxymethyl-2-methylpyrimidine + Glycolaldehyde + Phosphate  (cytosol)

Stickland Reaction
1. D-alanine transaminase, EC 2.6.1.21
   2-Oxoglutarate + D-Alanine <=> D-Glutamate + Pyruvate  (cytosol)
   Genes: WP_019531198.1

Glycerolipid metabolism
1. Alcohol dehydrogenase  glycerol  NADP, EC 1.1.1.72
   D-Glyceraldehyde + H+ + Nicotinamide adenine dinucleotide phosphate - reduced => Glycerol + Nicotinamide adenine dinucleotide phosphate  (cytosol)
   Genes: WP_019528406.1
2. D-Glyceraldehyde dehydrogenase, EC 1.2.1.3
   D-Glyceraldehyde + H2O + Nicotinamide adenine dinucleotide => (R)-Glycerate + 2 H+ + Nicotinamide adenine dinucleotide - reduced  (cytosol)
   Genes: WP_019530607.1

Redox Metabolism
1. Aldehyde dehydrogenase  formaldehyde  NAD, EC 1.2.1.46
   Formaldehyde + H2O + Nicotinamide adenine dinucleotide => Formate + 2 H+ + Nicotinamide adenine dinucleotide - reduced  (cytosol)
   Genes: WP_019530607.1

Phenylalanine, tyrosine and tryptophan biosynthesis
1. Anthranilate synthase 2, EC 4.1.3.27
   Chorismate + Ammonium => Anthranilate + H+ + H2O + Pyruvate  (cytosol)
   Genes: WP_019528219.1 and WP_019528220.1

Sulfur metabolism
1. Adenosine 5'-phosphosulfate reductase;, EC 1.8.4.10
   Adenosine 5'-phosphosulfate + Reduced thioredoxin => AMP + 2 H+ + Sulfite + Oxidized thioredoxin  (cytosol)
   Genes: WP_083921383.1

Alternate Carbon and Nitrogen source, Amines and Polyamines Metabolism
1. Betaine-aldehyde dehydrogenase, EC 1.2.1.8
   Betaine aldehyde + H2O + Nicotinamide adenine dinucleotide phosphate => Glycine betaine + 2 H+ + Nicotinamide adenine dinucleotide phosphate - reduced  (cytosol)
   Genes: WP_019529274.1 or WP_019529319.1 or WP_026244499.1
2. CHOLINE-SULFATASE-RXN, EC 3.1.6.6
   H2O + Choline sulfate => Choline + H+ + Sulfate  (cytosol)
   Genes: WP_019531350.1

Cellulose Metabolism
1. Cellobiose phosphorylase, EC 2.4.1.20
   Phosphate + Cellobiose <=> D-Glucose 1-phosphate + D-Glucose  (cytosol)

Other Amino Acid Metabolism
1. Choline dehydrogenase, EC 1.1.1.1
   Choline + Nicotinamide adenine dinucleotide => Betaine aldehyde + H+ + Nicotinamide adenine dinucleotide - reduced  (cytosol)
   Genes: WP_019529297.1 or WP_019529894.1

Other function
1. Choline dehydrogenase  FAD dependent, EC 1.1.99.1
   Choline + Flavin adenine dinucleotide oxidized => Betaine aldehyde + Flavin adenine dinucleotide reduced  (cytosol)
   Genes: WP_019529666.1

Transport, ABC system
1. Choline sulfate ABC transporter
   ATP [cytosol] + H2O [cytosol] + Choline sulfate [periplasm] => ADP [cytosol] + H+ [cytosol] + Phosphate [cytosol] + Choline sulfate [cytosol]

Purine metabolism
1. Deoxyadenosine kinase, EC 2.7.1.76
   ATP + Deoxyadenosine => ADP + DAMP + H+  (cytosol)
2. Deoxyguanosine kinase, EC 2.7.1.113, 2.7.1.145, 2.7.1.74
   ATP + Deoxyguanosine => ADP + DGMP + H+  (cytosol)
   Genes: WP_019529788.1

Pyrimidine metabolism
1. DCTP deaminase, EC 3.5.4.13
   CTP + H+ + H2O => Ammonium + UTP  (cytosol)
   Genes: WP_019530559.1
2. ITP:cytidine 5'-phosphotransferase, EC 2.7.1.48
   Cytidine + ITP => CMP + H+ + IDP  (cytosol)

Phenylacetyl-CoA pathway
1. 1,2-Dihydroxy-1,2-dihydrophenylacetyl-CoA Hydratase/Isomerase/Ketothiolase complex
   Coenzyme A + 2 H2O + 1,2-Dihydroxy-1,2-dihydrophenylacetyl-CoA => (3S)-3-Hydroxyadipyl-CoA + Acetyl-CoA + H+ + H2  (cytosol)
   Genes: WP_019529466.1 and WP_019529470.1 and WP_026244507.1

Riboflavin metabolism
1. GTP cyclohydrolase II
   GTP + 3 H2O => Formate + 2 H+ + Diphosphate + 2 5 Diamino 6 hydroxy 4 5 phosphoribosylamino pyrimidine  (cytosol)
   Genes: WP_019529588.1 or WP_026244524.1
2. Diaminohydroxyphosphoribosylaminopyrimidine deaminase
   H+ + H2O + 2 5 Diamino 6 hydroxy 4 5 phosphoribosylamino pyrimidine => 5-Amino-6-(5'-phosphoribosylamino)uracil + Ammonium  (cytosol)
   Genes: WP_019529586.1

Fatty Acid Metabolism
1. FAS200
   3 H+ + Malonyl-CoA + 2 Nicotinamide adenine dinucleotide phosphate - reduced + Octadecanoate (n-C18:0) => CO2 + Coenzyme A + H2O + 2 Nicotinamide adenine dinucleotide phosphate + Arachidic acid  (cytosol)

Fatty acid synthesis
1. Fatty acid biosynthesis (n-C20:0)
   3 H+ + Malonyl-[acyl-carrier protein] + 2 Nicotinamide adenine dinucleotide phosphate - reduced + Octadecanoyl-ACP (n-C18:0ACP) => Acyl carrier protein + CO2 + H2O + 2 Nicotinamide adenine dinucleotide phosphate + Eicosanoyl-ACP (n-C20:0)  (cytosol)

Fructose and mannose metabolism
1. D Fructose 1 phosphate D glyceraldehyde 3 phosphate lyase, EC 4.1.2.13
   D-Fructose 1-phosphate <=> Dihydroxyacetone phosphate + D-Glyceraldehyde  (cytosol)
2. D sorbitol dehydrogenase  D fructose producing, EC 1.1.1.15
   Nicotinamide adenine dinucleotide + D-Sorbitol => D-Fructose + H+ + Nicotinamide adenine dinucleotide - reduced  (cytosol)
   Genes: WP_083921438.1

Energy Metabolism
1. Quinon:iron(III) oxidoreductase
   2 Fe3+ [extracellular space] + Ubiquinol [cytosol] => 2 Fe2+ [extracellular space] + 2 H+ [extracellular space] + Ubiquinone [cytosol]
2. NADH dehydrogenase
   3 H+ [cytosol] + Nicotinamide adenine dinucleotide - reduced [cytosol] + Ubiquinone [cytosol] => Nicotinamide adenine dinucleotide [cytosol] + 2 H+ [extracellular space] + Ubiquinol [cytosol]
   Genes: WP_019530062.1

Glycolysis
1. GADktpp, EC 1.1.99.3
   Flavin adenine dinucleotide oxidized [cytosol] + D-Gluconate [periplasm] <=> Flavin adenine dinucleotide reduced [cytosol] + 2-Dehydro-D-gluconate [periplasm]
   Genes: WP_019531335.1 and WP_019531624.1

One carbon pool by folate
1. Glycine cleavage complex, EC 2.1.2.10
   5,6,7,8-Tetrahydrofolate + S Aminomethyldihydrolipoylprotein => 5,10-Methylenetetrahydrofolate + Ammonium + Dihydrolipolprotein  (cytosol)
   Genes: WP_019528000.1 or WP_019528007.1 or WP_019530841.1

Putative Transporters
1. 4-aminobutyrate/glutamate antiport
   4-Aminobutanoate [cytosol] + L-Glutamate [extracellular space] <=> L-Glutamate [cytosol] + 4-Aminobutanoate [extracellular space]
   Genes: WP_019528539.1

Glyoxylate and dicarboxylate metabolism
1. Glyoxylate oxidase
   Glyoxylate + H2O + Nicotinamide adenine dinucleotide => 2 H+ + Nicotinamide adenine dinucleotide - reduced + Oxalate  (cytosol)
   Genes: WP_019530607.1

Glyoxylate Metabolism
1. Glycerate kinase, EC 2.7.1.31
   ATP + (R)-Glycerate => 3-Phospho-D-glycerate + ADP + H+  (cytosol)
   Genes: WP_019528579.1

Calvin cycle/Pentose phosphate pathway
1. Glyoxalase I; Ni-dependent, EC 4.4.1.5
   (R)-S-Lactoylglutathione <=> Reduced glutathione + Methylglyoxal  (cytosol)

Glutathione metabolism
1. Glutathione peridoxase, EC 1.11.1.9
   2 Reduced glutathione + Hydrogen peroxide => Oxidized glutathione + 2 H2O  (cytosol)
   Genes: WP_019529635.1

Tyrosine metabolism
1. 2-hydroxyhepta-2,4-diene-1,7-dioate isomerase
   2-Hydroxyhepta-2-4-dienedioate <=> 2-Oxohept-3-ene-1,7-dioate  (cytosol)
   Genes: WP_019530834.1 or WP_019531345.1
2. 2-oxo-hept-3-ene-1,7-dioate hydratase, EC 4.2.1.-
   H2O + 2-Oxohept-3-ene-1,7-dioate => 2,4-Dihydroxyhept-2-enedioate  (cytosol)
   Genes: WP_019531341.1

Terpenoid backbone biosynthesis
1. Hydroxymethylglutaryl-CoA lyase, EC 4.1.3.4
   Hydroxymethylglutaryl CoA => Acetoacetate + Acetyl-CoA  (cytosol)
   Genes: WP_019530894.1

Channel-type facilitator
1. Potassium transport out via proton antiport
   Potassium [cytosol] + H+ [extracellular space] => H+ [cytosol] + Potassium [extracellular space]
   Genes: WP_019530059.1 or WP_019530062.1 or WP_019530063.1
2. Nitrite transport, extracellular
   Nitrite [cytosol] => Nitrite [extracellular space]

Polyprenyl Metabolism
1. 2C-methyl-D-erythritol 2,4 cyclodiphosphate dehydratase
   2-C-methyl-D-erythritol 2,4-cyclodiphosphate + H+ => 1-hydroxy-2-methyl-2-(E)-butenyl 4-diphosphate + H2O  (cytosol)
   Genes: WP_019528924.1

Photosynthesis
1. Mehler reaction, EC 1.6.3.2
   H+ + Nicotinamide adenine dinucleotide phosphate - reduced + 0.5 O2 => H2O + Nicotinamide adenine dinucleotide phosphate  (cytosol)
   Genes: WP_019529106.1 or WP_026244498.1

Inositol phosphate metabolism
1. Myo Inositol 1 phosphate synthase, EC 5.5.1.4
   D-Glucose 6-phosphate => 1D-myo-Inositol 1-phosphate  (cytosol)
   Genes: WP_019530731.1

1 2 Propanediol Catabolism
1. Methylmalonate-semialdehyde dehydrogenase (propanol), EC 1.2.1.87
   Coenzyme A + Nicotinamide adenine dinucleotide + Propanal <=> H+ + Nicotinamide adenine dinucleotide - reduced + Propanoyl-CoA  (cytosol)
   Genes: WP_019529201.1

Inositol Metabolism
1. Methylmalonate-semialdehyde dehydrogenase (malonic semialdehyde), EC 1.2.1.27
   Coenzyme A + Malonate semialdehyde + Nicotinamide adenine dinucleotide => Acetyl-CoA + CO2 + Nicotinamide adenine dinucleotide - reduced  (cytosol)
   Genes: WP_019529201.1

Membrane bioenergetics
1. NADH dehydrogenase  Menaquinone 7  no proton
   H+ + Nicotinamide adenine dinucleotide - reduced + Menaquinone 7 => Nicotinamide adenine dinucleotide + Menaquinol 7  (cytosol)
   Genes: WP_019530420.1
2. Nitrate reductase
   2 H+ [cytosol] + Nitrate [cytosol] + Menaquinol 7 [cytosol] => H2O [cytosol] + Nitrite [cytosol] + 2 H+ [extracellular space] + Menaquinone 7 [cytosol]

Other
1. Ammomnium proton dissociation
   H+ + Ammonia <=> Ammonium  (cytosol)
   Genes: none (spontaneous)

Biomass and maintenance functions
1. Nucleoside-triphosphatase (ATP), EC 3.6.4.9
   ATP + H2O => ADP + H+ + Phosphate  (cytosol)
   Genes: WP_019528080.1 or WP_019530767.1 or WP_019530783.1
2. ATP maintenance requirement, EC 3.6.1.15, 3.6.1.3, 3.6.1.5
   ATP + H2O => ADP + H+ + Phosphate  (cytosol)
   Genes: none (spontaneous)

Nitrite metabolism
1. NTRARz
   Nitrate + Reduced thioredoxin => H2O + Nitrite + Oxidized thioredoxin  (cytosol)
   Genes: WP_019527989.1

Aromatic Acid Breakdown
1. Phenylacetic acid transport via outer membrane porin
   Phenylacetic acid [extracellular space] <=> Phenylacetic acid [periplasm]
   Genes: WP_019531230.1

Gluconeogenesis
1. Pyruvate dehydrogenase (lipoamide), EC 1.2.4.1
   H+ + Pyruvate + Lipoamide => CO2 + S-Acetyldihydrolipoamide  (cytosol)
   Genes: WP_019530596.1
2. Pyruvate dehydrogenase (dihydrolipoamide) reversible, EC 2.3.1.12
   Coenzyme A + S-Acetyldihydrolipoamide <=> Acetyl-CoA + Dihydrolipoamide  (cytosol)
   Genes: WP_019530595.1

Alternate Carbon source
1. Raffinose hydrolase, EC 3.2.1.26
   H2O + Raffinose => D-Fructose + Melibiose  (periplasm)

Nucleotides
1. Sulfate adenylyltransferase, EC 2.7.7.4
   ATP + H+ + Sulfate => Adenosine 5'-phosphosulfate + Diphosphate  (cytosol)
   Genes: WP_019530726.1 or (WP_019528504.1 and WP_019528506.1)

Secondary transporters
1. D sorbitol transport in via proton symport
   H+ [extracellular space] + D-Sorbitol [extracellular space] => H+ [cytosol] + D-Sorbitol [cytosol]

Alanine, aspartate and glutamate metabolism
1. Serine-pyruvate aminotransferase, EC 2.6.1.51
   Pyruvate + L-Serine <=> L-Alanine + Hydroxypyruvate  (cytosol)
   Genes: WP_019528427.1

Oxidoreduction of electron transfer metabolites
1. Succinyl-coA reductase (NADPH), EC 1.2.1.76
   H+ + Nicotinamide adenine dinucleotide phosphate - reduced + Succinyl-CoA <=> Coenzyme A + Nicotinamide adenine dinucleotide phosphate + Succinic semialdehyde  (cytosol)
   Genes: WP_019529178.1

Phosphate and sulfur
1. Sulfite reductase  NADPH2, EC 1.8.1.2
   4 H+ + 3 Nicotinamide adenine dinucleotide phosphate - reduced + Sulfite => 3 H2O + Hydrogen sulfide + 3 Nicotinamide adenine dinucleotide phosphate  (cytosol)
   Genes: WP_019529003.1 or WP_019529004.1

Cofactor and Prosthetic Group Metabolism
1. Hydrogen peroxide reductase (thioredoxin), EC 1.11.1.16
   Hydrogen peroxide + Reduced thioredoxin => 2 H2O + Oxidized thioredoxin  (cytosol)
   Genes: (WP_019529100.1 and WP_019529671.1) or (WP_019529100.1 and WP_019531521.1)

Tryptophan metabolism
1. Tryptophan transaminase, EC 2.6.1.27
   2-Oxoglutarate + L-Tryptophan <=> L-Glutamate + Indolepyruvate  (cytosol)
   Genes: WP_019528078.1 or WP_019529202.1